Trehalose biosynthesis in Escherichia coli

Class: Glycan biosynthesis. Proteins placed by automatic annotation (unreviewed entries).

Member: alpha,alpha-trehalose-phosphate synthase (UDP-forming) (EC 2.4.1.15). Genes: otsA (ABE91_015415, Q6PQ82)
  D-glucose 6-phosphate + UDP-alpha-D-glucose = alpha,alpha-trehalose 6-phosphate + UDP + H(+) [RHEA:18889]
Member: trehalose-phosphatase (EC 3.1.3.12). Genes: tpp (BANRA_02552, A7UHA1)
  alpha,alpha-trehalose 6-phosphate + H2O = alpha,alpha-trehalose + phosphate [RHEA:23420]
